# Valine, leucine and isoleucine degradation - Pseudodesulfovibrio aespoeensis
KEGG pathway das00280
Organism: Pseudodesulfovibrio aespoeensis (Prokaryotes > Bacteria > Thermodesulfobacteriota > Pseudodesulfovibrio)
The steps and any description are KEGG's general ones. This genome's genes are matched to them by orthology.
Class: Metabolism > Amino acid metabolism

Reactions:
L-Leucine <=> 4-Methyl-2-oxopentanoate. L-Leucine + 2-Oxoglutarate <=> 4-Methyl-2-oxopentanoate + L-Glutamate (R01090, EC 2.6.1.42). Catalysed by branched-chain amino acid aminotransferase: Daes_1314, Daes_1441.
Enzyme N6-(dihydrolipoyl)lysine => Enzyme N6-(lipoyl)lysine. Enzyme N6-(dihydrolipoyl)lysine + NAD+ <=> Enzyme N6-(lipoyl)lysine + NADH + H+ (R07618, EC 1.8.1.4). Catalysed by dihydrolipoyl dehydrogenase: Daes_2165.
L-Valine <=> 3-Methyl-2-oxobutanoic acid. L-Valine + 2-Oxoglutarate <=> 3-Methyl-2-oxobutanoic acid + L-Glutamate (R01214, EC 2.6.1.42). Catalysed by branched-chain amino acid aminotransferase: Daes_1314, Daes_1441.
L-Isoleucine <=> (S)-3-Methyl-2-oxopentanoic acid. L-Isoleucine + 2-Oxoglutarate <=> (S)-3-Methyl-2-oxopentanoic acid + L-Glutamate (R02199, EC 2.6.1.42). Catalysed by branched-chain amino acid aminotransferase: Daes_1314, Daes_1441.
